A KEGG organism pathway
Organism: Rickettsia japonica (Prokaryotes > Bacteria > Alphaproteobacteria > Rickettsia)
The steps and any description are KEGG's general ones. This genome's genes are matched to them by orthology.

Interactions and regulation (reference wiring, genes placed by orthology):
  beta-Lactam antibiotics inhibits mrcA, pbpA1, pbpA2 and tolC.
  beta-Lactam antibiotics indirectly activates ampG4/ampG1.

Genes:
  ampG4 (RJP_0419): ampG protein [K08218]
  ampG1 (RJP_0573): ampG protein [K08218]
  tolC (RJP_0238): type I secretion outer membrane protein tolC [K12340]
  mrcA (RJP_0918): penicillin-binding protein 1A [K05366; EC 2.4.99.28, 3.4.16.4]
  pbpA1 (RJP_0625): penicillin-binding protein [K05515; EC 3.4.16.4]
  pbpA2 (RJP_0628): penicillin-binding protein [K03587; EC 3.4.16.4]

The pathway described above: beta-Lactam resistance - Rickettsia japonica
KEGG pathway rja01501
Class: Human Diseases > Drug resistance: antimicrobial

The beta-lactam antibiotics are the most widely used group of antibiotics, which exert their effect by interfering with the structural crosslinking of peptidoglycans in bacterial cell walls. Over the past decades, a rapid increase in the number of beta-lactam-resistant clinical isolates is observed. Bacterial resistance to beta-lactam antibiotics can be achieved by any of the following strategies: producing inactivating enzymes called beta-lactamases, altering the beta-lactam targets of penicillin-binding proteins (PBPs), reducing transport of beta-lactams into the periplasmic space via changes in porins, and using the mechanisms for exclusion of beta-lactams by way of efflux pumps. Resistance may result from intrinsic properties of organisms, through gene mutations, and through plasmid- and transposon-specified genes.
